Pathway: Nitrogen metabolism - Thermosipho sp. 1070
KEGG pathway ther00910
Organism: Thermosipho sp. 1070 (Prokaryotes > Bacteria > Thermotogota > Thermosipho)
The steps and any description are KEGG's general ones. This genome's genes are matched to them by orthology.
Class: Metabolism > Energy metabolism

The biological process of the nitrogen cycle is a complex interplay among different microorganisms catalyzing different reactions, where nitrogen is found in various oxidation states ranging from +5 in nitrate to -3 in ammonia. The core nitrogen cycle involves four reduction pathways and two oxidation pathways. Nitrogen fixation is the process of reducing atmospheric molecular nitrogen to ammonia, a biologically useful reduced form incorporated into amino acids and other vital compounds. The ability of fixing atmospheric nitrogen by the nitrogenase enzyme complex is present in restricted prokaryotes (diazotrophs). The other reduction pathways are assimilatory nitrate reduction and dissimilatory nitrate reduction both for conversion to ammonia, and denitrification. Denitrification is a respiration in which nitrate or nitrite is reduced as a terminal electron acceptor under low oxygen or anoxic conditions, producing gaseous nitrogen compounds (N2, NO and N2O) to the atmosphere. The two oxidation pathways are nitrification and anaerobic ammonium oxidation (anammox). Nitrification is the oxidation of ammonia (NH3) with oxygen into nitrite followed by the oxidation of nitrite into nitrate. The first step is performed by ammonia-oxidizing microorganisms (e.g., Nitrosomonas and Nitrosococcus) and the second step by nitrite-oxidizing microorganisms (e.g., Nitrobacter). Anammox is a biochemical process of oxidizing ammonium (NH4+) into dinitrogen gas (N2) using nitrite as an electron acceptor. It occurs in the anammoxosome, a membrane bound compartment inside the cytoplasm, of anammox bacteria (e.g., Planctomycetes).

## Reactions
- Carbamoyl phosphate => Carbamate. ATP + Carbamate <=> ADP + Carbamoyl phosphate (R01395, EC 2.7.2.2). Catalysed by carbamate kinase: Y592_01180.
- Ammonia => L-Glutamine. ATP + L-Glutamate + Ammonia <=> ADP + Orthophosphate + L-Glutamine (R00253, EC 6.3.1.2). Catalysed by glutamine synthetase: Y592_08980, Y592_05780.
- L-Glutamate <=> Ammonia. L-Glutamate + NAD+ + H2O <=> 2-Oxoglutarate + Ammonia + NADH + H+ (R00243, EC 1.4.1.3). Catalysed by glutamate dehydrogenase (NAD(P)+): Y592_02665.
- L-Glutamate <=> Ammonia. L-Glutamate + NADP+ + H2O <=> 2-Oxoglutarate + Ammonia + NADPH + H+ (R00248, EC 1.4.1.13, 1.4.1.3). Catalysed by glutamate dehydrogenase (NAD(P)+): Y592_02665; glutamate synthase (NADPH) small chain: Y592_06590, Y592_06990.
- L-Glutamine => L-Glutamate. 2 L-Glutamate + NADP+ <=> L-Glutamine + 2-Oxoglutarate + NADPH + H+ (R00114, EC 1.4.1.13). Catalysed by glutamate synthase (NADPH) small chain: Y592_06590, Y592_06990.
- Hydroxylamine => Ammonia. Ammonia + NAD+ + H2O <=> Hydroxylamine + NADH + H+ (R00143, EC 1.7.99.1). Catalysed by hydroxylamine reductase: Y592_04725.
- 2-Nitropropane => Nitrite. Ethylnitronate + Oxygen + Reduced FMN <=> Acetaldehyde + Nitrite + FMN + H2O (R00025, EC 1.13.12.16). Catalysed by nitronate monooxygenase: Y592_04960.
